Tyrosine metabolism - Candidatus Methylopumilus planktonicus
KEGG pathway mbat00350
Organism: Candidatus Methylopumilus planktonicus (Prokaryotes > Bacteria > Betaproteobacteria > Methylopumilus)
Genes are placed on KEGG's reference pathway by orthology. The organism may not use every step.
Class: Metabolism > Amino acid metabolism

Reactions:
* L-Tyrosine <=> 3-(4-Hydroxyphenyl)pyruvate. L-Tyrosine + 2-Oxoglutarate <=> 3-(4-Hydroxyphenyl)pyruvate + L-Glutamate (R00734, EC 2.6.1.1, 2.6.1.9). Catalysed by aspartate aminotransferase: aspC (BN1208_0744); histidinol-phosphate aminotransferase: hisC (BN1208_0181), hisC (BN1208_0718).
